DUMP biosynthesis in Verticiella sediminum

Class: Pyrimidine metabolism. Proteins placed by automatic annotation (unreviewed entries).

Sub-pathway: dUMP from dCTP (dUTP route)
Step 1 of 2: dCTP deaminase (EC 3.5.4.13). Genes: dcd (FOZ76_26080, A0A556A873)
  dCTP + H2O + H(+) = dUTP + NH4(+) [RHEA:22680]
Step 2 of 2: dUTP diphosphatase (EC 3.6.1.23). Genes: dut (FOZ76_26560, A0A556A6D9)
  dUTP + H2O = dUMP + diphosphate + H(+) [RHEA:10248]
